A KEGG organism pathway
Organism: Arthrobacter citreus (Prokaryotes > Bacteria > Actinomycetota > Arthrobacter)
Projected from a reference pathway through KEGG orthologs, so not all of it need apply to this organism.

[Reaction sequence 1]
1) Pyruvate + Thiamin diphosphate => 2-(alpha-Hydroxyethyl)thiamine diphosphate. Pyruvate + Thiamin diphosphate <=> 2-(alpha-Hydroxyethyl)thiamine diphosphate + CO2 (R00014, EC 1.2.4.1). Catalysed by pyruvate dehydrogenase E1 component subunit alpha: pdhA (HPK19_10355); pyruvate dehydrogenase E1 component subunit beta: HPK19_10350.
2) 2-(alpha-Hydroxyethyl)thiamine diphosphate + Enzyme N6-(lipoyl)lysine <=> [Dihydrolipoyllysine-residue acetyltransferase] S-acetyldihydrolipoyllysine + Thiamin diphosphate (R03270, EC 1.2.4.1). Catalysed by pyruvate dehydrogenase E1 component subunit alpha: pdhA; pyruvate dehydrogenase E1 component subunit beta: HPK19_10350.
3) [Dihydrolipoyllysine-residue acetyltransferase] S-acetyldihydrolipoyllysine <=> Acetyl-CoA + Enzyme N6-(dihydrolipoyl)lysine. Acetyl-CoA + Enzyme N6-(dihydrolipoyl)lysine <=> CoA + [Dihydrolipoyllysine-residue acetyltransferase] S-acetyldihydrolipoyllysine (R02569, EC 2.3.1.12). Catalysed by pyruvate dehydrogenase E2 component (dihydrolipoyllysine-residue acetyltransferase): HPK19_10345.
Alternative to steps 1-3: Pyruvate => Acetyl-CoA. Pyruvate + CoA + NAD+ <=> Acetyl-CoA + CO2 + NADH + H+ (R00209, EC 1.2.1.104). Catalysed by pyruvate dehydrogenase E1 component subunit alpha: pdhA; pyruvate dehydrogenase E1 component subunit beta: HPK19_10350; dihydrolipoyl dehydrogenase: lpdA (HPK19_01740), lpdA (HPK19_10340); pyruvate dehydrogenase E2 component (dihydrolipoyllysine-residue acetyltransferase): HPK19_10345. Alternatively: 2 Reduced ferredoxin + Acetyl-CoA + CO2 + 2 H+ <=> 2 Oxidized ferredoxin + Pyruvate + CoA (R01196, EC 1.2.7.11). Catalysed by 2-oxoglutarate/2-oxoacid ferredoxin oxidoreductase subunit alpha: HPK19_09260; 2-oxoglutarate/2-oxoacid ferredoxin oxidoreductase subunit beta: HPK19_09255.
4) Enzyme N6-(dihydrolipoyl)lysine <=> Enzyme N6-(lipoyl)lysine. Enzyme N6-(dihydrolipoyl)lysine + NAD+ <=> Enzyme N6-(lipoyl)lysine + NADH + H+ (R07618, EC 1.8.1.4). Catalysed by dihydrolipoyl dehydrogenase: lpdA.

[Reaction sequence 2]
1) Acetyl-CoA <=> Acetyl phosphate. Acetyl-CoA + Orthophosphate <=> CoA + Acetyl phosphate (R00230, EC 2.3.1.8). Catalysed by phosphate acetyltransferase: pta (HPK19_17265).
2) Acetyl phosphate <=> Acetate. ATP + Acetate <=> ADP + Acetyl phosphate (R00315, EC 2.7.2.1). Catalysed by acetate kinase: HPK19_22675.

[Further reactions]
Oxaloacetate <=> (S)-Malate. (S)-Malate + NAD+ <=> Oxaloacetate + NADH + H+ (R00342, EC 1.1.1.37). Catalysed by malate dehydrogenase: mdh (HPK19_22805).
Phosphoenolpyruvate => Pyruvate. ATP + Pyruvate <=> ADP + Phosphoenolpyruvate (R00200, EC 2.7.1.40). Catalysed by pyruvate kinase: HPK19_06205, pyk (HPK19_22770).
Acetate <=> Acetyl-CoA. ATP + Acetate + CoA <=> ADP + Acetyl-CoA + Orthophosphate (R00229, EC 6.2.1.13). Catalysed by acetate---CoA ligase (ADP-forming) subunit beta: HPK19_11605.
Acetyl-CoA + Formate <=> Pyruvate. Acetyl-CoA + Formate <=> CoA + Pyruvate (R00212, EC 2.3.1.54). Catalysed by formate C-acetyltransferase: pflB (HPK19_21500).
Acetate <=> Acetyl adenylate. ATP + Acetate <=> Diphosphate + Acetyl adenylate (R00316, EC 6.2.1.1). Catalysed by acetyl-CoA synthetase: acsA (HPK19_22545), HPK19_22625.
Acetyl adenylate <=> Acetyl-CoA. Acetyl adenylate + CoA <=> AMP + Acetyl-CoA (R00236, EC 6.2.1.1). Catalysed by acetyl-CoA synthetase: acsA, HPK19_22625.
Acetyl-CoA => Acetoacetyl-CoA. 2 Acetyl-CoA <=> CoA + Acetoacetyl-CoA (R00238, EC 2.3.1.9). Catalysed by acetyl-CoA C-acetyltransferase: HPK19_05995, HPK19_11620, HPK19_12510, HPK19_17140.
Acetyl-CoA => (S)-Malate. (S)-Malate + CoA <=> Acetyl-CoA + H2O + Glyoxylate (R00472, EC 2.3.3.9). Catalysed by malate synthase: aceB (HPK19_12290).
(S)-Malate <=> Pyruvate. (S)-Malate + NAD+ <=> Pyruvate + CO2 + NADH + H+ (R00214, EC 1.1.1.38). Catalysed by malate dehydrogenase (oxaloacetate-decarboxylating): HPK19_18750, HPK19_22750.
Pyruvate => Oxaloacetate. ATP + Pyruvate + HCO3- <=> ADP + Orthophosphate + Oxaloacetate (R00344, EC 6.4.1.1). Catalysed by pyruvate carboxylase: pyc (HPK19_10230).
Pyruvate => Acetate. Pyruvate + Ubiquinone + H2O <=> Acetate + Ubiquinol + CO2 (R03145, EC 1.2.5.1). Catalysed by pyruvate dehydrogenase (quinone): poxB (HPK19_14155).
Acetyl-CoA => Malonyl-CoA. ATP + Acetyl-CoA + HCO3- <=> ADP + Orthophosphate + Malonyl-CoA (R00742, EC 6.4.1.2). Catalysed by acetyl-CoA carboxylase, biotin carboxylase subunit: accC (HPK19_01630), HPK19_16225; acetyl-CoA carboxylase carboxyl transferase subunit alpha: accA (HPK19_22760); acetyl-CoA carboxylase carboxyl transferase subunit beta: HPK19_22755.
Acetyl-CoA => alpha-Isopropylmalate. alpha-Isopropylmalate + CoA <=> Acetyl-CoA + 3-Methyl-2-oxobutanoic acid + H2O (R01213, EC 2.3.3.13). Catalysed by 2-isopropylmalate synthase: HPK19_06860.
Oxaloacetate <=> Phosphoenolpyruvate. ATP + Oxaloacetate <=> ADP + Phosphoenolpyruvate + CO2 (R00341, EC 4.1.1.49). Catalysed by phosphoenolpyruvate carboxykinase (ATP): pckA (HPK19_21910).
Phosphoenolpyruvate => Pyruvate. Nucleoside triphosphate + Pyruvate <=> NDP + Phosphoenolpyruvate (R02320, EC 2.7.1.40). Catalysed by pyruvate kinase: HPK19_06205, pyk.
(S)-Malate <=> Fumarate. (S)-Malate <=> Fumarate + H2O (R01082, EC 4.2.1.2). Catalysed by fumarate hydratase, class I: HPK19_20835; fumarate hydratase, class II: fumC (HPK19_05715).
(S)-Malate <=> Oxaloacetate. (S)-Malate + FAD <=> Oxaloacetate + FADH2 (R01257, EC 1.1.5.4). Catalysed by malate dehydrogenase (quinone): HPK19_17650.
(S)-Lactate => Acetate. (S)-Lactate + Oxygen <=> Acetate + CO2 + H2O (R00319, EC 1.13.12.4). Catalysed by lactate 2-monooxygenase: HPK19_06905.
(S)-Lactate <=> Pyruvate. (S)-Lactate + NAD+ <=> Pyruvate + NADH + H+ (R00703, EC 1.1.1.27). Catalysed by L-lactate dehydrogenase: HPK19_01315.
Ethanol <=> Acetaldehyde. Ethanol + NADP+ <=> Acetaldehyde + NADPH + H+ (R00746, EC 1.1.1.2). Catalysed by alcohol dehydrogenase (NADP+): HPK19_11475.
Acetaldehyde <=> Acetyl-CoA. Acetaldehyde + CoA + NAD+ <=> Acetyl-CoA + NADH + H+ (R00228, EC 1.2.1.10). Catalysed by acetaldehyde dehydrogenase / alcohol dehydrogenase: adhE (HPK19_10765); acetaldehyde dehydrogenase: HPK19_02425.
Acetaldehyde <=> Acetate. Acetaldehyde + NAD+ + H2O <=> Acetate + NADH + H+ (R00710, EC 1.2.1.3). Catalysed by aldehyde dehydrogenase (NAD+): HPK19_10805, HPK19_14095.
Acetaldehyde <=> Acetate. Acetaldehyde + NADP+ + H2O <=> Acetate + NADPH + H+ (R00711, EC 1.2.1.-). Catalysed by aldehyde dehydrogenase: HPK19_08925.
Ethanol <=> Acetaldehyde. Ethanol + NAD+ <=> Acetaldehyde + NADH + H+ (R00754, EC 1.1.1.1). Catalysed by S-(hydroxymethyl)glutathione dehydrogenase / alcohol dehydrogenase: HPK19_14090; acetaldehyde dehydrogenase / alcohol dehydrogenase: adhE.
(R)-S-Lactoylglutathione => (R)-Lactate. (R)-S-Lactoylglutathione + H2O <=> Glutathione + (R)-Lactate (R01736, EC 3.1.2.6). Catalysed by hydroxyacylglutathione hydrolase: HPK19_01350, HPK19_22900.
Methylglyoxal <=> (S)-Lactaldehyde. (S)-Lactaldehyde + NADP+ <=> Methylglyoxal + NADPH + H+ (R02260, EC 1.1.1.283). Catalysed by methylglyoxal/glyoxal reductase: HPK19_12670, HPK19_18945.
(R)-S-Lactoylglutathione <=> Methylglyoxal. (R)-S-Lactoylglutathione <=> Glutathione + Methylglyoxal (R02530, EC 4.4.1.5). Catalysed by lactoylglutathione lyase: HPK19_02265, HPK19_04535, HPK19_05725, HPK19_09215.

The pathway described above: Pyruvate metabolism - Arthrobacter citreus
KEGG pathway acit00620
Class: Metabolism > Carbohydrate metabolism

[Modules complete in this genome]
Phosphate acetyltransferase-acetate kinase pathway, acetyl-CoA => acetate (M00579)
Pyruvate oxidation, pyruvate => acetyl-CoA (M00307)
